Folate transport and metabolism - Pradoshia sp. D12
KEGG pathway prd04981
Organism: Pradoshia sp. D12 (Prokaryotes > Bacteria > Bacilli > Pradoshia)
Derived from the reference map by orthology, which does not show that the pathway is active here.
Class: Organismal Systems > Digestive system

## Genes
  F7984_13585: 5-formyltetrahydrofolate cyclo-ligase [K01934; EC 6.3.3.2]
  F7984_10960: dihydrofolate reductase [K00287; EC 1.5.1.3]
  F7984_18065: serine hydroxymethyltransferase [K00600; EC 2.1.2.1]
  F7984_11065: thymidylate synthase [K00560; EC 2.1.1.45]
  metH (F7984_10755): methionine synthase [K00548; EC 2.1.1.13]
